KRTAP1-5
Organism: Homo sapiens
Evidence: text mining, prediction, high-throughput screens or automatic expansion of pathway diagrams; not curated as such by hand
Identifier: Q9BYS1
Protein name: Keratin-associated protein 1-5

Text-mined or predicted regulation:
1. Transcription factors without a cited paper, each regulates transcription of KRTAP1-5: ESR1 [PAZAR, DoRothEA confidence D]